L-serine biosynthesis in Marinobacter subterrani

Class: Amino-acid biosynthesis. Proteins placed by automatic annotation (unreviewed entries).

Sub-pathway: L-serine from 3-phospho-D-glycerate
Step 1 of 3: phosphoglycerate dehydrogenase (EC 1.1.1.95); 2-oxoglutarate reductase (EC 1.1.1.399). Genes: Msub_11976 (A0A0J7JCD7)
  (2R)-3-phosphoglycerate + NAD(+) = 3-phosphooxypyruvate + NADH + H(+) [RHEA:12641]
  (R)-2-hydroxyglutarate + NAD(+) = 2-oxoglutarate + NADH + H(+) [RHEA:49612]
Step 2 of 3: phosphoserine transaminase (EC 2.6.1.52). Genes: serC (Msub_10271, A0A0J7LZ03)
  O-phospho-L-serine + 2-oxoglutarate = 3-phosphooxypyruvate + L-glutamate [RHEA:14329]
  4-(phosphooxy)-L-threonine + 2-oxoglutarate = (R)-3-hydroxy-2-oxo-4-phosphooxybutanoate + L-glutamate [RHEA:16573]
Step 3 of 3: phosphoserine phosphatase (EC 3.1.3.3). Genes: Msub_11944 (A0A0J7M431)
  O-phospho-L-serine + H2O = L-serine + phosphate [RHEA:21208]
  O-phospho-D-serine + H2O = D-serine + phosphate [RHEA:24873]
